A KEGG organism pathway
Organism: Peromyscus leucopus (white-footed mouse) (Eukaryotes > Animals > Mammals > Rodents)
Projected from a reference pathway through KEGG orthologs, so not all of it need apply to this organism.

## Interactions and regulation (reference wiring, genes placed by orthology)
* Key: -> activation, -| inhibition, => induced expression, =| repressed expression, --- binding, -+- dissociation, ..> indirect effect, -/- lost interaction, ... state change.
* Dchs2/Dchs1 -> the complex of Wwc1 + Nf2 + Frmd1/Frmd6 (indirect effect)
* Rassf1 -> Stk3
* Stk3 -> Lats1/Lats2; Mob1a/Mob1b (phosphorylation)
* Lats1/Lats2 -| Yap1/Wwtr1 (phosphorylation)
* Rassf6 -| Stk3
* Fat4/114689127 [FAT4] -> the complex of Wwc1 + Nf2 + Frmd1/Frmd6 (indirect effect)
* 114694261 [CSNK1E] -> the complex of Wwc1 + Nf2 + Frmd1/Frmd6 (indirect effect)
* Wwc1 -> the complex of Sav1 + Stk3 (indirect effect)
* Rassf4/Rassf2 -| Stk3
* Lats1/Lats2 -| Yap1 (phosphorylation)
* Wtip/Limd1/Ajuba -| Sav1; Lats1/Lats2
* Yap1/Wwtr1 --- Tead2 group (Tead2, Tead1, Tead4, Tead3)
* Dchs2/Dchs1 -> the complex of Wwc1 + Nf2 (indirect effect)
* Fat4/114689127 [FAT4] -> the complex of Wwc1 + Nf2 (indirect effect)
* 114694261 [CSNK1E] -> the complex of Wwc1 + Nf2 (indirect effect)
* Wwc1 -> the complex of Sav1 + Stk3 (indirect effect)
* Yap1 --- Tead2 group
* Lats1/Lats2 -| Yap1
* Pak1 -> Tead2 group (indirect effect)

## Genes
* Fat4 (114681872): protocadherin Fat 4 [K16669]
* Dchs2 (114682946): LOW QUALITY PROTEIN: protocadherin-23 [K16507]
* Dchs1 (114683810): LOW QUALITY PROTEIN: protocadherin-16 [K16507]
* Frmd6 (114684070): FERM domain-containing protein 6 isoform X1 [K16822]
* Sav1 (114684143): protein salvador homolog 1 isoform X1 [K16686]
* Lats1 (114686321): serine/threonine-protein kinase LATS1 isoform X1 [K08791; EC 2.7.11.1]
* Tead2 (114687170): transcriptional enhancer factor TEF-4 isoform X1 [K09448]
* 114689127: protocadherin Fat 4 [K16669]
* Rassf4 (114689654): ras association domain-containing protein 4 isoform X1 [K09851]
* Wwc1 (114689852): protein KIBRA isoform X2 [K16685]
* Frmd1 (114691394): FERM domain-containing protein 1 [K16821]
* Lats2 (114693850): serine/threonine-protein kinase LATS2 isoform X1 [K08791; EC 2.7.11.1]
* Nf2 (114694003): merlin isoform X1 [K16684]
* 114694261: casein kinase 1, epsilon [K08960; EC 2.7.11.1]
* Mob1a (114694411): MOB kinase activator 1A [K06685]
* Tead1 (114697594): transcriptional enhancer factor TEF-1 isoform X1 [K09448]
* Pak1 (114698679): serine/threonine-protein kinase PAK 1 [K04409; EC 2.7.11.1]
* Wtip (114698923): LIM domain-containing protein [K16682]
* Rassf2 (114699523): ras association domain-containing protein 2 [K09851]
* Tead4 (114701432): transcriptional enhancer factor TEF-3 isoform X1 [K09448]
* Rassf6 (114701734): ras association domain-containing protein 6 [K09854]
* Wwtr1 (114701947): WW domain-containing transcription regulator protein 1 isoform X1 [K16820]
* Stk3 (114703630): serine/threonine-protein kinase 3 isoform X1 [K04412]
* Tead3 (114706150): transcriptional enhancer factor TEF-5 [K09448]
* Mob1b (114706749): MOB kinase activator 1B [K06685]
* Limd1 (114707644): LIM domain-containing protein 1 [K16682]
* Yap1 (114707997): transcriptional coactivator YAP1 isoform X1 [K16687]
* Ajuba (114708721): LIM domain-containing protein ajuba [K16682]
* Rassf1 (114710959): ras association domain-containing protein 1 isoform X1 [K09850]

This pathway is Hippo signaling pathway - multiple species - Peromyscus leucopus (white-footed mouse).
KEGG pathway pleu04392
Class: Environmental Information Processing > Signal transduction

Hippo signaling pathways control diverse aspects of cell proliferation, survival, and morphogenesis in eukaryotes. The core organization of these networks is conserved over a billion years of evolution, with related forms described in animals and fungi. In Drosophila and mammals, Hippo/MST co-operate with Mats/Mob1 and Salvador/WW45 to activate Warts/LATS, which negatively regulates Yorkie/YAP. Yorkie/YAP interact with Scalloped/TEAD to promote gene transcriptions and control organ size through the balance between cell proliferation and apoptosis. In C. elegans, WTS-1 YAP-1 EGL-44 axis is conserved and regulates thermotolerance and healthy lifespan. In S. cerevisiae, the LATS-related Dbf2 or Dbf20 kinase in complex with Mob1 controls mitotic exit and cytokinesis, and the Hippo/MST family of kinases, STE-20, modulates Tec1, the putative yeast TEAD ortholog.

## Related pathways
* Hippo signaling pathway
